Pathway: Carbapenem biosynthesis - Aureimonas altamirensis
KEGG pathway aalm00332
Organism: Aureimonas altamirensis (Prokaryotes > Bacteria > Alphaproteobacteria > Aureimonas)
The steps and any description are KEGG's general ones. This genome's genes are matched to them by orthology.
Only part of this genome's gene assignments is listed here.
Class: Metabolism > Biosynthesis of other secondary metabolites

Carbapenems are broad-spectrum beta-lactam antibiotics, which are often considered as the antibiotics of last resort. A naturally occurring carbapenem, thienamycin, was first discovered in Streptomyces cattleya. This diagram shows how a simple carbapenem, carbapenem-3-carboxylate, is synthesized from malonyl-CoA and pyrroline-5-carboxylate. For structurally complex carbapenems, such as thienamycin, olivanic acid, epi-thienamycin and carbapenems of the OA-6129 group, uncertainty remains about the mechanism and timing for the inversion of the C-5 carbapenam bridgehead, the desaturation of the C-2/C-3 bond and the attachment of the C-2 and C-6 side chains.

Reactions:
* L-Glutamate => L-Glutamyl 5-phosphate. ATP + L-Glutamate <=> ADP + L-Glutamyl 5-phosphate (R00239, EC 2.7.2.11). Catalysed by glutamate 5-kinase: proB (LUX29_05540).
